Siroheme biosynthesis in Aeromicrobium terrae

Class: Porphyrin-containing compound metabolism. Proteins placed by automatic annotation (unreviewed entries).

Sub-pathway: sirohydrochlorin from precorrin-2
Step 1 of 1: precorrin-2 dehydrogenase (EC 1.3.1.76). Genes: cobA (FHP06_02220, A0A5C8NPB0)
  precorrin-2 + NAD(+) = sirohydrochlorin + NADH + 2 H(+) [RHEA:15613]
